Pathway: Arginine biosynthesis - Egretta garzetta (little egret)
KEGG pathway egz00220
Organism: Egretta garzetta (little egret) (Eukaryotes > Animals > Birds > other Neoaves)
Genes are placed on KEGG's reference pathway by orthology. The organism may not use every step.
Only part of this genome's gene assignments is listed here.
Class: Metabolism > Amino acid metabolism

Urea cycle (module M00029, complete in this genome):
(1) Ammonia => Carbamoyl phosphate. 2 ATP + Ammonia + CO2 + H2O <=> 2 ADP + Orthophosphate + Carbamoyl phosphate (R00149, EC 6.3.4.16). Catalysed by carbamoyl-phosphate synthase (ammonia): CPS1 (104124302).
(2) Carbamoyl phosphate + L-Ornithine => L-Citrulline. Carbamoyl phosphate + L-Ornithine <=> Orthophosphate + L-Citrulline (R01398, EC 2.1.3.3). Catalysed by ornithine carbamoyltransferase: OTC (104133008).
(3) L-Citrulline + L-Aspartate => N-(L-Arginino)succinate. ATP + L-Citrulline + L-Aspartate <=> AMP + Diphosphate + N-(L-Arginino)succinate (R01954, EC 6.3.4.5). Catalysed by argininosuccinate synthase: ASS1 (104129832).
(4) N-(L-Arginino)succinate => L-Arginine + Fumarate. N-(L-Arginino)succinate <=> Fumarate + L-Arginine (R01086, EC 4.3.2.1). Catalysed by argininosuccinate lyase: 104131821, 104131921.
(5) L-Arginine => L-Ornithine + Urea. L-Arginine + H2O <=> L-Ornithine + Urea (R00551, EC 3.5.3.1). Catalysed by arginase: ARG2 (104122068).

Further reactions:
  Ammonia => L-Glutamine. ATP + L-Glutamate + Ammonia <=> ADP + Orthophosphate + L-Glutamine (R00253, EC 6.3.1.2). Catalysed by glutamine synthetase: 104124044, GLUL (104132047).
  N-Acetylornithine => L-Ornithine. N-Acetylornithine + H2O <=> Acetate + L-Ornithine (R00669, EC 3.5.1.14). Catalysed by aminoacylase: ACY1 (104126741).
  L-Glutamate <=> Ammonia. L-Glutamate + NAD+ + H2O <=> 2-Oxoglutarate + Ammonia + NADH + H+ (R00243, EC 1.4.1.3). Catalysed by glutamate dehydrogenase (NAD(P)+): GLUD1 (104123511), 104130732.
  L-Glutamate <=> Ammonia. L-Glutamate + NADP+ + H2O <=> 2-Oxoglutarate + Ammonia + NADPH + H+ (R00248, EC 1.4.1.3). Catalysed by glutamate dehydrogenase (NAD(P)+): GLUD1, 104130732.
  L-Arginine <=> L-Citrulline. 2 L-Arginine + 4 Oxygen + 3 NADPH + 3 H+ <=> 2 Nitric oxide + 2 L-Citrulline + 3 NADP+ + 4 H2O (R00557, EC 1.14.13.39). Catalysed by nitric-oxide synthase, brain: NOS1 (104129871); nitric-oxide synthase, inducible: NOS2 (104121908).
  L-Glutamine => Ammonia. L-Glutamine + H2O <=> L-Glutamate + Ammonia (R00256, EC 3.5.1.2). Catalysed by glutaminase: GLS (104130493).
  2-Oxoglutarate => L-Glutamate. L-Alanine + 2-Oxoglutarate <=> Pyruvate + L-Glutamate (R00258, EC 2.6.1.2). Catalysed by alanine transaminase: GPT2 (104125556).
  2-Oxoglutarate => L-Glutamate. L-Aspartate + 2-Oxoglutarate <=> Oxaloacetate + L-Glutamate (R00355, EC 2.6.1.1). Catalysed by aspartate aminotransferase, cytoplasmic: GOT1 (104129079); aspartate aminotransferase, mitochondrial: GOT2 (104130242).

Modules complete in this genome:
  Urea cycle (M00029)
  Arginine biosynthesis, ornithine => arginine (M00844)
